Tetrahydrofolate biosynthesis in Mycolicibacterium elephantis DSM 44368

Class: Cofactor biosynthesis. Proteins placed by automatic annotation (unreviewed entries).

Sub-pathway: 2-amino-4-hydroxy-6-hydroxymethyl-7,8-dihydropteridine diphosphate from 7,8-dihydroneopterin triphosphate
Step 3 of 4: dihydroneopterin aldolase (EC 4.1.2.25); 7,8-dihydroneopterin oxygenase (EC 1.13.11.81). Genes: MELE44368_15955 (A0A439DWG9)
  7,8-dihydroneopterin = 6-hydroxymethyl-7,8-dihydropterin + glycolaldehyde [RHEA:10540]
  7,8-dihydroneopterin + O2 = 7,8-dihydroxanthopterin + glycolaldehyde + formate + H(+) [RHEA:45332]
Step 4 of 4: 2-amino-4-hydroxy-6-hydroxymethyldihydropteridine diphosphokinase (EC 2.7.6.3). Genes: MELE44368_15960 (A0A439DWI8)
  6-hydroxymethyl-7,8-dihydropterin + ATP = (7,8-dihydropterin-6-yl)methyl diphosphate + AMP + H(+) [RHEA:11412]

Sub-pathway: 7,8-dihydrofolate from 2-amino-4-hydroxy-6-hydroxymethyl-7,8-dihydropteridine diphosphate and 4-aminobenzoate
Step 1 of 2: dihydropteroate synthase (EC 2.5.1.15). Genes: MELE44368_15950 (A0A439DWM0)
  (7,8-dihydropterin-6-yl)methyl diphosphate + 4-aminobenzoate = 7,8-dihydropteroate + diphosphate [RHEA:19949]

Sub-pathway: 5,6,7,8-tetrahydrofolate from 7,8-dihydrofolate
Step 1 of 1: dihydrofolate reductase (EC 1.5.1.3). Genes: MELE44368_10390 (A0A439DZ75)
  (6S)-5,6,7,8-tetrahydrofolate + NADP(+) = 7,8-dihydrofolate + NADPH + H(+) [RHEA:15009]

Not placed at a step:
Other members. Genes: MELE44368_20375 (A0A439DTH5)
